L-valine biosynthesis in Planotetraspora kaengkrachanensis

Class: Amino-acid biosynthesis. Proteins placed by automatic annotation (unreviewed entries).

Sub-pathway: L-valine from pyruvate
Step 1 of 4: acetolactate synthase (EC 2.2.1.6). Genes: ilvH (Pka01_51240, A0A8J3PVY3), ilvB_3 (Pka01_51230, A0A8J3PW30)
  2 pyruvate + H(+) = (2S)-2-acetolactate + CO2 [RHEA:25249]
Step 2 of 4: ketol-acid reductoisomerase (NADP(+)) (EC 1.1.1.86); ketol-acid reductoisomerase [NAD(P)(+)] (EC 1.1.1.383). Genes: ilvC (Pka01_51250, A0A8J3PVU6)
  (2R)-2,3-dihydroxy-3-methylbutanoate + NADP(+) = (2S)-2-acetolactate + NADPH + H(+) [RHEA:22068]
  (2R,3R)-2,3-dihydroxy-3-methylpentanoate + NADP(+) = (S)-2-ethyl-2-hydroxy-3-oxobutanoate + NADPH + H(+) [RHEA:13493]
Step 3 of 4: dihydroxy-acid dehydratase (EC 4.2.1.9). Genes: ilvD (Pka01_53190, A0A8J3PWB8)
  (2R,3R)-2,3-dihydroxy-3-methylpentanoate = (S)-3-methyl-2-oxopentanoate + H2O [RHEA:27694]
  (2R)-2,3-dihydroxy-3-methylbutanoate = 3-methyl-2-oxobutanoate + H2O [RHEA:24809]
Step 4 of 4: branched-chain-amino-acid transaminase (EC 2.6.1.42). Genes: ilvE_1 (Pka01_26220, A0A8J3M589)
  L-isoleucine + 2-oxoglutarate = (S)-3-methyl-2-oxopentanoate + L-glutamate [RHEA:24801]
  L-leucine + 2-oxoglutarate = 4-methyl-2-oxopentanoate + L-glutamate [RHEA:18321]
  L-valine + 2-oxoglutarate = 3-methyl-2-oxobutanoate + L-glutamate [RHEA:24813]
Step 4 of 4: branched-chain-amino-acid transaminase (EC 2.6.1.42). Genes: ilvE_2 (Pka01_51410, A0A8J3PVT9)
  L-valine + 2-oxoglutarate = 3-methyl-2-oxobutanoate + L-glutamate [RHEA:24813]
  L-leucine + 2-oxoglutarate = 4-methyl-2-oxopentanoate + L-glutamate [RHEA:18321]
  L-isoleucine + 2-oxoglutarate = (S)-3-methyl-2-oxopentanoate + L-glutamate [RHEA:24801]
